Pantothenate and CoA biosynthesis - Pseudomonas silesiensis
KEGG pathway psil00770
Organism: Pseudomonas silesiensis (Prokaryotes > Bacteria > other Gammaproteobacteria > Pseudomonas)
Genes are placed on KEGG's reference pathway by orthology. The organism may not use every step.
Class: Metabolism > Metabolism of cofactors and vitamins

Coenzyme A biosynthesis, pantothenate => CoA (module M00120, complete in this genome):
(1) Pantothenate => D-4'-Phosphopantothenate. ATP + Pantothenate <=> ADP + D-4'-Phosphopantothenate (R03018, EC 2.7.1.33). Catalysed by type III pantothenate kinase: PMA3_27345.
(2) D-4'-Phosphopantothenate => (R)-4'-Phosphopantothenoyl-L-cysteine. CTP + D-4'-Phosphopantothenate + L-Cysteine <=> CMP + Diphosphate + (R)-4'-Phosphopantothenoyl-L-cysteine (R04231, EC 6.3.2.5). Catalysed by phosphopantothenoylcysteine decarboxylase / phosphopantothenate---cysteine ligase: PMA3_29480.
(3) (R)-4'-Phosphopantothenoyl-L-cysteine => Pantetheine 4'-phosphate. (R)-4'-Phosphopantothenoyl-L-cysteine <=> Pantetheine 4'-phosphate + CO2 (R03269, EC 4.1.1.36). Catalysed by phosphopantothenoylcysteine decarboxylase / phosphopantothenate---cysteine ligase: PMA3_29480.
(4) Pantetheine 4'-phosphate <=> Dephospho-CoA. ATP + Pantetheine 4'-phosphate <=> Diphosphate + Dephospho-CoA (R03035, EC 2.7.7.3). Catalysed by pantetheine-phosphate adenylyltransferase: PMA3_28600.
(5) Dephospho-CoA => CoA. ATP + Dephospho-CoA <=> ADP + CoA (R00130, EC 2.7.1.24). Catalysed by dephospho-CoA kinase: PMA3_03390.

Pyrimidine degradation, uracil => beta-alanine, thymine => 3-aminoisobutanoate (module M00046, complete in this genome):
(1) Uracil <=> 5,6-Dihydrouracil. 5,6-Dihydrouracil + NAD+ <=> Uracil + NADH + H+ (R00977, EC 1.3.1.1). Catalysed by dihydropyrimidine dehydrogenase (NAD+) subunit PreT: PMA3_15565; dihydropyrimidine dehydrogenase (NAD+) subunit PreA: PMA3_15570.
(2) 5,6-Dihydrouracil => 3-Ureidopropionate. 5,6-Dihydrouracil + H2O <=> 3-Ureidopropionate (R02269, EC 3.5.2.2). Catalysed by dihydropyrimidinase: PMA3_15560.
(3) 3-Ureidopropionate => beta-Alanine. 3-Ureidopropionate + H2O <=> beta-Alanine + CO2 + Ammonia (R00905, EC 3.5.1.6). Catalysed by beta-ureidopropionase / N-carbamoyl-L-amino-acid hydrolase: PMA3_15550, PMA3_12625, PMA3_14590.
(4) New starting compound: Thymine => (R)-5,6-Dihydrothymine. (R)-5,6-Dihydrothymine + NAD+ <=> Thymine + NADH + H+ (R11026, EC 1.3.1.1). Catalysed by dihydropyrimidine dehydrogenase (NAD+) subunit PreT: PMA3_15565; dihydropyrimidine dehydrogenase (NAD+) subunit PreA: PMA3_15570.
(5) (R)-5,6-Dihydrothymine => (R)-3-Ureidoisobutyrate. (R)-5,6-Dihydrothymine + H2O <=> (R)-3-Ureidoisobutyrate (R03055, EC 3.5.2.2). Catalysed by dihydropyrimidinase: PMA3_15560.
(6) (R)-3-Ureidoisobutyrate => (R)-3-Amino-2-methylpropanoate. (R)-3-Ureidoisobutyrate + H2O <=> (R)-3-Amino-2-methylpropanoate + CO2 + Ammonia (R04666, EC 3.5.1.6). Catalysed by beta-ureidopropionase / N-carbamoyl-L-amino-acid hydrolase: PMA3_15550, PMA3_12625, PMA3_14590.

Pantothenate biosynthesis, valine/L-aspartate => pantothenate (module M00119, partly present):
(1) L-Valine <=> 3-Methyl-2-oxobutanoic acid. L-Valine + 2-Oxoglutarate <=> 3-Methyl-2-oxobutanoic acid + L-Glutamate (R01214, EC 2.6.1.42). Catalysed by branched-chain amino acid aminotransferase: PMA3_15780, PMA3_24430.
(2) 3-Methyl-2-oxobutanoic acid => 2-Dehydropantoate. 5,10-Methylenetetrahydrofolate + 3-Methyl-2-oxobutanoic acid + H2O <=> Tetrahydrofolate + 2-Dehydropantoate (R01226, EC 2.1.2.11). Catalysed by 3-methyl-2-oxobutanoate hydroxymethyltransferase: panB (PMA3_03455).
(3) 2-Dehydropantoate <=> (R)-Pantoate. (R)-Pantoate + NADP+ <=> 2-Dehydropantoate + NADPH + H+ (R02472, EC 1.1.1.169). Catalysed by 2-dehydropantoate 2-reductase: PMA3_18395, PMA3_23305.
(4) New starting compound: L-Aspartate => beta-Alanine. Reaction R00489. No gene is listed for this step.
(5) (R)-Pantoate + beta-Alanine => Pantothenate. ATP + (R)-Pantoate + beta-Alanine <=> AMP + Diphosphate + Pantothenate (R02473, EC 6.3.2.1). Catalysed by pantoate--beta-alanine ligase: PMA3_03450.

Further reactions:
* 3-Aminopropanal => beta-Alanine. 3-Aminopropanal + NAD+ + H2O <=> beta-Alanine + NADH + H+ (R00904, EC 1.2.1.3). Catalysed by aldehyde dehydrogenase (NAD+): PMA3_26270.
* Pantetheine 4'-phosphate <=> Dephospho-CoA. Dephospho-CoA + H2O <=> Pantetheine 4'-phosphate + AMP (R03036, EC 3.6.1.9). Catalysed by nucleoside triphosphate diphosphatase: PMA3_05955.
* CoA + Apo-[acyl-carrier protein] => Acyl-carrier protein + Adenosine 3',5'-bisphosphate. CoA + Apo-[acyl-carrier protein] <=> Adenosine 3',5'-bisphosphate + Acyl-carrier protein (R01625, EC 2.7.8.-). Catalysed by 4'-phosphopantetheinyl transferase: PMA3_24510.
* Acyl-carrier protein => Pantetheine 4'-phosphate + Apo-[acyl-carrier protein]. Acyl-carrier protein + H2O <=> Pantetheine 4'-phosphate + Apo-[acyl-carrier protein] (R01623, EC 3.1.4.14). Catalysed by acyl carrier protein phosphodiesterase: PMA3_22880.
* Pyruvate => (S)-2-Acetolactate. (S)-2-Acetolactate + CO2 <=> 2 Pyruvate (R00226, EC 2.2.1.6). Catalysed by acetolactate synthase I/II/III large subunit: PMA3_18855, PMA3_19210, PMA3_03575, PMA3_23515; acetolactate synthase I/III small subunit: ilvH (PMA3_03580).
* (S)-2-Acetolactate => (R)-2,3-Dihydroxy-3-methylbutanoate. (R)-2,3-Dihydroxy-3-methylbutanoate + NADP+ <=> (S)-2-Acetolactate + NADPH + H+ (R04439, EC 1.1.1.86). Catalysed by ketol-acid reductoisomerase: PMA3_03585.
* (R)-2,3-Dihydroxy-3-methylbutanoate => 3-Methyl-2-oxobutanoic acid. (R)-2,3-Dihydroxy-3-methylbutanoate <=> 3-Methyl-2-oxobutanoic acid + H2O (R04441, EC 4.2.1.9). Catalysed by dihydroxy-acid dehydratase: PMA3_17090, PMA3_28635.
* Pantetheine => Pantetheine 4'-phosphate. ATP + Pantetheine <=> ADP + Pantetheine 4'-phosphate (R02971, EC 2.7.1.33). Catalysed by type III pantothenate kinase: PMA3_27345.
* N-((R)-Pantothenoyl)-L-cysteine => (R)-4'-Phosphopantothenoyl-L-cysteine. ATP + N-((R)-Pantothenoyl)-L-cysteine <=> ADP + (R)-4'-Phosphopantothenoyl-L-cysteine (R04391, EC 2.7.1.33). Catalysed by type III pantothenate kinase: PMA3_27345.

Modules complete in this genome:
* Valine/isoleucine biosynthesis, pyruvate => valine / 2-oxobutanoate => isoleucine (M00019)
* Pyrimidine degradation, uracil => beta-alanine, thymine => 3-aminoisobutanoate (M00046)
* Coenzyme A biosynthesis, pantothenate => CoA (M00120)
